Malonyl-CoA biosynthesis in Penicillium decumbens

Class: Lipid metabolism. Proteins placed by automatic annotation (unreviewed entries).

Sub-pathway: malonyl-CoA from acetyl-CoA
Step 1 of 1: biotin carboxylase (EC 6.3.4.14); acetyl-CoA carboxylase (EC 6.4.1.2). Genes: PENDEC_c032G03290 (A0A1V6NVK2)
  N(6)-biotinyl-L-lysyl-[protein] + hydrogencarbonate + ATP = N(6)-carboxybiotinyl-L-lysyl-[protein] + ADP + phosphate + H(+) [RHEA:13501]
  hydrogencarbonate + acetyl-CoA + ATP = malonyl-CoA + ADP + phosphate + H(+) [RHEA:11308]
